ABC transporters - Thermosphaera aggregans
KEGG pathway tag02010
Organism: Thermosphaera aggregans (Prokaryotes > Archaea > Thermoproteota > Thermosphaera)
Genes are placed on KEGG's reference pathway by orthology. The organism may not use every step.
Class: Environmental Information Processing > Membrane transport

Interactions and regulation (reference wiring, genes placed by orthology):
- Fe3+ is linked to the complex of Tagg_0512 [afuC] + Tagg_0513 [afuB] + Tagg_0514 [afuA] (relation type not given).
- Molybdate is linked to the complex of Tagg_0612 [modC] + Tagg_0611 [modB] + Tagg_0610 [modA] (relation type not given).
- Maltose/Maltodextrin is linked to Tagg_1125 [msmX]/Tagg_1303 [msmX] (relation type not given).
- Galactose oligosaccharide/Cyclomaltodextrin/Maltodextrin is linked to the complex of Tagg_1125 [msmX]/Tagg_1303 [msmX] + Tagg_1304 [ganQ] + Tagg_1305 [ganP] (relation type not given).
- Melibiose/Raffinose/Isomaltotriose is linked to Tagg_1125 [msmX]/Tagg_1303 [msmX] (relation type not given).
- Mannitol/D-Sorbitol is linked to Tagg_1125 [msmX]/Tagg_1303 [msmX] (relation type not given).
- Sucrose/Maltose/alpha,alpha-Trehalose is linked to Tagg_1125 [msmX]/Tagg_1303 [msmX] (relation type not given).
- Cellobiose is linked to Tagg_1125 [msmX]/Tagg_1303 [msmX] (relation type not given).
- alpha-1,5-L-Arabinobiose/alpha-1,5-L-Arabinotriose/alpha-1,5-L-Arabinotetraose is linked to Tagg_1125 [msmX]/Tagg_1303 [msmX] (relation type not given).
- Chitobiose is linked to Tagg_1125 [msmX]/Tagg_1303 [msmX] (relation type not given).
- D-Glucose/D-Mannose is linked to Tagg_1125 [msmX]/Tagg_1303 [msmX] (relation type not given).
- Adenosine/Inosine/Uridine is linked to the complex of Tagg_0249 [bmpA]/Tagg_0547 [bmpA]/Tagg_1132 [bmpA] + Tagg_0246 [nupC]/Tagg_0544 [nupC]/Tagg_1129 [nupC] + Tagg_0248 [nupA]/Tagg_0546 [nupA]/Tagg_1131 [nupA] + Tagg_0247 [nupB]/Tagg_0545 [nupB]/Tagg_1130 [nupB] (relation type not given).
- Biotin is linked to the complex of Tagg_0460 [ecfT] + Tagg_0280 [ecfA2] (relation type not given).

Genes:
- Tagg_0610: molybdenum ABC transporter, periplasmic molybdate-binding protein [K02020]
- Tagg_0611: binding-protein-dependent transport systems inner membrane component [K02018]
- Tagg_0612: ABC transporter related protein [K02017; EC 7.3.2.5]
- Tagg_0514: extracellular solute-binding protein family 1 [K02012]
- Tagg_0513: binding-protein-dependent transport systems inner membrane component [K02011]
- Tagg_0512: ABC transporter related protein [K02010; EC 7.2.2.7]
- Tagg_1125: ABC transporter related protein [K10112; EC 7.5.2.-]
- Tagg_1303: carbohydrate ABC transporter ATP-binding protein, CUT1 family [K10112; EC 7.5.2.-]
- Tagg_1305: binding-protein-dependent transport systems inner membrane component [K15771]
- Tagg_1304: binding-protein-dependent transport systems inner membrane component [K15772]
- Tagg_0249: nucleoside-binding protein [K07335]
- Tagg_0547: basic membrane lipoprotein [K07335]
- Tagg_1132: nucleoside-binding protein [K07335]
- Tagg_0247: inner-membrane translocator [K23535]
- Tagg_0545: inner-membrane translocator [K23535]
- Tagg_1130: inner-membrane translocator [K23535]
- Tagg_0246: nucleoside ABC transporter membrane protein [K23536]
- Tagg_0544: inner-membrane translocator [K23536]
- Tagg_1129: inner-membrane translocator [K23536]
- Tagg_0248: nucleoside ABC transporter ATP-binding protein [K23537]
- Tagg_0546: ABC transporter related protein [K23537]
- Tagg_1131: nucleoside ABC transporter ATP-binding protein [K23537]
- Tagg_0460: cobalt transport protein [K16785]
- Tagg_0280: ABC transporter related protein [K16787; EC 7.-.-.-]
